Sec pathway in Secundilactobacillus malefermentans CBA3618

Genome GCF_008033155.1 (Bacilli); 8 of 9 orthologous groups present.

- SecA, Preprotein translocase subunit SecA (COG0653): FGL90_RS07540 (WP_010620560.1, 787 aa)
- SecB, Preprotein translocase subunit SecB (COG1952): FGL90_RS00455 (WP_010620009.1, 132 aa)
- SecE, Preprotein translocase subunit SecE (COG0690): FGL90_RS07315 (WP_010620520.1, 58 aa)
- SecG, Protein translocase subunit SecG (COG1314): FGL90_RS07665 (WP_010620584.1, 78 aa)
- SecY, Preprotein translocase subunit SecY (COG0201): FGL90_RS01715 (WP_010619609.1, 437 aa)
- Srp, Signal recognition particle GTPase Srp/Ffh (COG0541): FGL90_RS09715 (WP_147657852.1, 478 aa)
- FtsY, Signal recognition particle GTPase FtsY (COG0552): FGL90_RS09725 (WP_010619879.1, 437 aa)
- YidC, Membrane protein insertase Oxa1/YidC/SpoIIIJ (COG0706): FGL90_RS00120 (WP_010619944.1, 309 aa), FGL90_RS04715 (WP_147657119.1, 277 aa)
Not found in this genome: Oxa1 (COG1422)
